Pentose phosphate pathway in Luteimonas salinisoli

Class: Carbohydrate degradation. Proteins placed by automatic annotation (unreviewed entries).

Sub-pathway: D-ribose 5-phosphate from D-ribulose 5-phosphate (non-oxidative stage)
Step 1 of 1: ribose-5-phosphate isomerase (EC 5.3.1.6). Genes: rpiA (H0E84_17555, A0A853JHF0)
  aldehydo-D-ribose 5-phosphate = D-ribulose 5-phosphate [RHEA:14657]

Sub-pathway: D-ribulose 5-phosphate from D-glucose 6-phosphate (oxidative stage)
Step 1 of 3: glucose-6-phosphate dehydrogenase (NADP(+)) (EC 1.1.1.49); glucose-6-phosphate dehydrogenase [NAD(P)(+)] (EC 1.1.1.363). Genes: zwf (H0E84_18835, A0A853JHU2)
  D-glucose 6-phosphate + NADP(+) = 6-phospho-D-glucono-1,5-lactone + NADPH + H(+) [RHEA:15841]
Step 2 of 3: 6-phosphogluconolactonase (EC 3.1.1.31). Genes: pgl (H0E84_18845, A0A853JIS2)
  6-phospho-D-glucono-1,5-lactone + H2O = 6-phospho-D-gluconate + H(+) [RHEA:12556]

Not placed at a step:
Other members. Genes: gnd (H0E84_05765, A0A853JAW7)
